FAD biosynthesis in Georgenia thermotolerans

Class: Cofactor biosynthesis. Proteins placed by automatic annotation (unreviewed entries).

Sub-pathway: FAD from FMN
Step 1 of 1: FAD synthase (EC 2.7.7.2); riboflavin kinase (EC 2.7.1.26). Genes: GB883_16455 (A0A7J5UKT8)
  FMN + ATP + H(+) = FAD + diphosphate [RHEA:17237]
  riboflavin + ATP = FMN + ADP + H(+) [RHEA:14357]
